TPPP: predicted functional interactions
Reactome functional interaction network. Organism: Homo sapiens.

TPPP has a predicted functional interaction (classifier score) with HDAC6 (0.91), MAPT (0.93).